A KEGG organism pathway
Organism: Rhodococcus koreensis (Prokaryotes > Bacteria > Actinomycetota > Rhodococcus)
Projected from a reference pathway through KEGG orthologs, so not all of it need apply to this organism.

Reaction sequence 1
1) Acetyl-CoA <=> Acetyl phosphate. Acetyl-CoA + Orthophosphate <=> CoA + Acetyl phosphate (R00230, EC 2.3.1.8). Catalysed by phosphate acetyltransferase: pta (JWS14_11475).
2) Acetyl phosphate <=> Acetate. ATP + Acetate <=> ADP + Acetyl phosphate (R00315, EC 2.7.2.1). Catalysed by acetate kinase: JWS14_11470.

Reaction sequence 2 (genes listed for only part of it)
1) Acetyl-CoA => Pyruvate. 2 Reduced ferredoxin + Acetyl-CoA + CO2 + 2 H+ <=> 2 Oxidized ferredoxin + Pyruvate + CoA (R01196, EC 1.2.7.11). Catalysed by 2-oxoglutarate/2-oxoacid ferredoxin oxidoreductase subunit alpha: JWS14_12445, JWS14_40200; 2-oxoglutarate/2-oxoacid ferredoxin oxidoreductase subunit beta: JWS14_12430, JWS14_40205.
2) Pyruvate => Phosphoenolpyruvate. ATP + Pyruvate + H2O <=> AMP + Phosphoenolpyruvate + Orthophosphate (R00199, EC 2.7.9.2). Catalysed by pyruvate, water dikinase: ppsA (JWS14_01055), JWS14_49605. Alternatively: ATP + Pyruvate + Orthophosphate <=> AMP + Phosphoenolpyruvate + Diphosphate (R00206, EC 2.7.9.1). Catalysed by pyruvate, orthophosphate dikinase: JWS14_17310, JWS14_20730, JWS14_43710.
3) Phosphoenolpyruvate => Oxaloacetate. Orthophosphate + Oxaloacetate <=> H2O + Phosphoenolpyruvate + CO2 (R00345, EC 4.1.1.31). Catalysed by phosphoenolpyruvate carboxylase: ppc (JWS14_37585).
* Alternative to steps 2-3: Pyruvate => Oxaloacetate. ATP + Pyruvate + HCO3- <=> ADP + Orthophosphate + Oxaloacetate (R00344, EC 6.4.1.1). Catalysed by pyruvate carboxylase: JWS14_35330.
4) Oxaloacetate => (S)-Malate. (S)-Malate + NAD+ <=> Oxaloacetate + NADH + H+ (R00342, EC 1.1.1.37). Catalysed by malate dehydrogenase: JWS14_33970.
5) (S)-Malate <=> Fumarate. (S)-Malate <=> Fumarate + H2O (R01082, EC 4.2.1.2). Catalysed by fumarate hydratase, class I: JWS14_32240; fumarate hydratase, class II: JWS14_32055.
6) Fumarate <=> Succinate. Quinone + Succinate <=> Hydroquinone + Fumarate (R02164, EC 1.3.5.1). Catalysed by succinate dehydrogenase flavoprotein subunit: JWS14_05455, JWS14_33980; succinate dehydrogenase iron-sulfur subunit: JWS14_05450, JWS14_33975; succinate dehydrogenase cytochrome b subunit: sdhC (JWS14_15645), sdhC (JWS14_33990); succinate dehydrogenase membrane anchor subunit: JWS14_15640, JWS14_33985.
7) Succinate => Succinyl-CoA. ATP + Succinate + CoA <=> ADP + Orthophosphate + Succinyl-CoA (R00405, EC 6.2.1.5). Catalysed by succinyl-CoA synthetase alpha subunit: sucD (JWS14_30565); succinyl-CoA synthetase beta subunit: sucC (JWS14_30560).
8) Succinyl-CoA => 2-Oxoglutarate. 2 Reduced ferredoxin + Succinyl-CoA + CO2 + 2 H+ <=> 2 Oxidized ferredoxin + 2-Oxoglutarate + CoA (R01197, EC 1.2.7.11, 1.2.7.3). Catalysed by 2-oxoglutarate/2-oxoacid ferredoxin oxidoreductase subunit alpha: JWS14_12445, JWS14_40200; 2-oxoglutarate/2-oxoacid ferredoxin oxidoreductase subunit beta: JWS14_12430, JWS14_40205.
9) 2-Oxoglutarate => Isocitrate. Isocitrate + NADP+ <=> 2-Oxoglutarate + CO2 + NADPH + H+ (R00267, EC 1.1.1.42). Catalysed by isocitrate dehydrogenase: JWS14_25845, JWS14_33940.
10) Isocitrate => cis-Aconitate. Isocitrate <=> cis-Aconitate + H2O (R01900, EC 4.2.1.3). Catalysed by aconitate hydratase A / 2-methylisocitrate dehydratase: JWS14_12510, acnA (JWS14_37750), acnA (JWS14_40815), acnA (JWS14_41430).
11) cis-Aconitate => Citrate. Citrate <=> cis-Aconitate + H2O (R01325, EC 4.2.1.3). Catalysed by aconitate hydratase A / 2-methylisocitrate dehydratase: JWS14_12510, acnA.
12) Citrate => (3S)-Citryl-CoA. Reaction R01322. No gene is listed for this step.
13) (3S)-Citryl-CoA => Oxaloacetate + Acetyl-CoA. Reaction R00354. No gene is listed for this step.

Further reactions
* Acetyl-CoA => Malonyl-CoA. ATP + Acetyl-CoA + HCO3- <=> ADP + Orthophosphate + Malonyl-CoA (R00742, EC 6.4.1.2). Catalysed by acetyl-CoA carboxylase, biotin carboxylase subunit: JWS14_13855, JWS14_17300; acetyl-CoA carboxylase biotin carboxyl carrier protein: JWS14_13850, JWS14_17305, JWS14_34480.
* 3-Hydroxypropionyl-CoA => Propenoyl-CoA. 3-Hydroxypropionyl-CoA <=> Propenoyl-CoA + H2O (R03045, EC 4.2.1.116). Catalysed by 3-hydroxypropionyl-coenzyme A dehydratase: JWS14_47335.
* (S)-Methylmalonyl-CoA => (R)-Methylmalonyl-CoA. (R)-Methylmalonyl-CoA <=> (S)-Methylmalonyl-CoA (R02765, EC 5.1.99.1). Catalysed by methylmalonyl-CoA/ethylmalonyl-CoA epimerase: mce (JWS14_07500).
* (R)-Methylmalonyl-CoA <=> Succinyl-CoA (R00833, EC 5.4.99.2). Catalysed by methylmalonyl-CoA mutase: JWS14_37855, scpA (JWS14_37860).
* 2-Methylfumaryl-CoA <=> 3-Methylfumaryl-CoA (R09283, EC 5.4.1.3). Catalysed by 2-methylfumaryl-CoA isomerase: JWS14_15115.
* 3-Methylfumaryl-CoA => (3S)-Citramalyl-CoA. 3-Methylfumaryl-CoA + H2O <=> (3S)-Citramalyl-CoA (R09282, EC 4.2.1.153). Catalysed by 3-methylfumaryl-CoA hydratase: JWS14_41695.
* Acetoacetyl-CoA => Acetyl-CoA. 2 Acetyl-CoA <=> CoA + Acetoacetyl-CoA (R00238, EC 2.3.1.9). Catalysed by acetyl-CoA C-acetyltransferase: JWS14_06895, JWS14_07495, JWS14_09595, JWS14_10825, JWS14_13210, JWS14_15920, JWS14_15930, JWS14_17635, JWS14_18230, JWS14_18910, JWS14_21285, JWS14_22905, JWS14_24660, JWS14_25940, JWS14_28495, JWS14_28785, JWS14_31935, JWS14_41370, JWS14_43605, JWS14_43830, JWS14_46060.
* 10-Formyltetrahydrofolate => 5,10-Methenyltetrahydrofolate. 5,10-Methenyltetrahydrofolate + H2O <=> 10-Formyltetrahydrofolate + H+ (R01655, EC 3.5.4.9). Catalysed by methylenetetrahydrofolate dehydrogenase (NADP+) / methenyltetrahydrofolate cyclohydrolase: JWS14_16690, JWS14_16750, JWS14_33920, JWS14_41745; methenyltetrahydrofolate cyclohydrolase: JWS14_16745.
* 5,10-Methenyltetrahydrofolate => 5,10-Methylenetetrahydrofolate. 5,10-Methylenetetrahydrofolate + NADP+ <=> 5,10-Methenyltetrahydrofolate + NADPH (R01220, EC 1.5.1.5). Catalysed by methylenetetrahydrofolate dehydrogenase (NADP+) / methenyltetrahydrofolate cyclohydrolase: JWS14_16690, JWS14_16750, JWS14_33920, JWS14_41745.
* 5,10-Methylenetetrahydrofolate => 5-Methyltetrahydrofolate. 5-Methyltetrahydrofolate + NAD+ <=> 5,10-Methylenetetrahydrofolate + NADH + H+ (R07168, EC 1.5.1.54). Catalysed by methylenetetrahydrofolate reductase (NADH): metF (JWS14_05740).
* Acetate => Acetyl-CoA. ATP + Acetate + CoA <=> AMP + Diphosphate + Acetyl-CoA (R00235, EC 6.2.1.1). Catalysed by acetyl-CoA synthetase: JWS14_08285, JWS14_14520, JWS14_16195, acs (JWS14_23460), JWS14_25760, acs (JWS14_29385), JWS14_35710.

Compounds on the reference map, across all species
CO2; Pyruvate; Acetyl-CoA; 2-Oxoglutarate; Acetate; Oxaloacetate; Succinate; Glyoxylate; Formate; Phosphoenolpyruvate; Malonyl-CoA; Succinyl-CoA; Propanoyl-CoA; Tetrahydrofolate; Fumarate; 5,10-Methylenetetrahydrofolate; (S)-Malate; Citrate; 3-Oxopropanoate; Acetyl phosphate; Succinate semialdehyde; 10-Formyltetrahydrofolate; CO; HCO3-; Isocitrate; Acetoacetyl-CoA; cis-Aconitate; 5-Methyltetrahydrofolate; 5,10-Methenyltetrahydrofolate; (3S)-Citryl-CoA; (S)-Methylmalonyl-CoA; Crotonoyl-CoA; Propenoyl-CoA; 4-Hydroxybutanoic acid; (3S)-Citramalyl-CoA; 3-Hydroxypropanoate; (S)-3-Hydroxybutanoyl-CoA; (R)-Methylmalonyl-CoA; L-Malyl-CoA; 3-Hydroxypropionyl-CoA; L-erythro-3-Methylmalyl-CoA; 2-Methylfumaryl-CoA; 4-Hydroxybutyryl-CoA; 3-Methylfumaryl-CoA

This pathway is Carbon fixation pathways in prokaryotes - Rhodococcus koreensis.
KEGG pathway rko00720
Class: Metabolism > Energy metabolism

Carbon fixation is an important pathway for autotrophs living in various environments. Plants and cyanobacteria fix CO2 as organic compounds using solar energy mainly by the reductive pentose phosphate cycle (also called Calvin cycle, Calvin-Benson cycle, or Calvin-Benson-Bassham cycle). There are, at least, five additional carbon fixation pathways known to exist in autotrophic bacteria and archaea, which differ in reducing compounds, energy source, and oxygen sensitivity of enzymes. (i) The reductive citric acid cycle (Arnon-Buchanan cycle) is found in microaerophiles and anaerobes, such as green sulfur bacteria. In one complete turn of this cycle, four molecules of CO2 are fixed by the enzymes that are sensitive to oxygen, resulting in the production of one molecule of oxaloacetate, which is itself an intermediate of the cycle. (ii) The reductive acetyl-CoA pathway (Wood-Ljungdahl pathway) is found in strictly anaerobic bacteria and archaea (Proteobacteria, Planctomycetes, Spirochaetes, and Euryarchaeota), some of which are methane-forming. A bifunctional enzyme, carbon monoxide dehydrogenase/acetyl-CoA synthase, catalyzes the reactions from CO2 to CO and from CO2 to a methyl group, and then to generate acetyl-CoA. (iii) The 3-hydroxypropionate bicycle is found in some green non-sulphur bacteria of the family Chloroflexaceae. In one complete turn of this bicycle, three molecules of bicarbonate are converted into one molecule of pyruvate. In addition, this bicycle provides the secondary benefit of useful intermediates for biosynthesis: acetyl-CoA, glyoxylate, and succinyl-CoA. (iv) The hydroxypropionate-hydroxybutyrate cycle is found in aerobic Crenarchaeota, Acidianus, Metallosphaera, and Sulfolobales. Some of the intermediates and the carboxylation reactions are the same as in the 3-hydroxypropionate bicycle. One complete turn of this cycle generates two molecules of acetyl-CoA, one of which is reutilized in the the cycle and the other is removed for cell material biosynthesis. (v) The dicarboxylate-hydroxybutyrate cycle was named after its intermediates: succinate (a kind of dicarboxylate) and hydroxybutyrate. This cycle has been found only in Ignicoccus hospitals, a strictly anaerobic hyperthermophilic archaea. Recent genome study suggests that this cycle may exist in Desulfurococcales (to which Ignicoccus belongs) and Thermoproteales (a taxon close to the origin of archaea). The first half of the cycle, from acetyl-CoA to succinate-CoA, corresponds to the reductive citric acid cycle and the latter half of the cycle, from succinate-CoA to two molecules of acetyl-CoA, corresponds to the hydroxypropionate-hydroxybutyrate cycle.

Modules complete in this genome
* Phosphate acetyltransferase-acetate kinase pathway, acetyl-CoA => acetate (M00579)

Related pathways
* Carbon fixation by Calvin cycle
